Protein modification > phosphorylation > protein aspartate phosphatase superfamily
Lupinus albus, MapMan bin assignment (PLAZA 5.0)

Identifier: 18.4.26
Parent bin: Protein modification > phosphorylation
Child terms with annotated genes: Protein modification > phosphorylation > protein aspartate phosphatase superfamily > FCP phosphatase families (22); Protein modification > phosphorylation > protein aspartate phosphatase superfamily > phosphatase (EYA) (1)

Protein modification > phosphorylation > protein aspartate phosphatase superfamily > FCP phosphatase families (22):
Lalb_Chr02g0158871 Lalb_Chr04g0250581 Lalb_Chr04g0258091 Lalb_Chr04g0258101 Lalb_Chr05g0218371 Lalb_Chr07g0185841 Lalb_Chr07g0186071 Lalb_Chr08g0233311 Lalb_Chr08g0234101 Lalb_Chr10g0105161 Lalb_Chr11g0071721 Lalb_Chr11g0074991 Lalb_Chr11g0075751 Lalb_Chr12g0204741 Lalb_Chr13g0300911 Lalb_Chr16g0383611 Lalb_Chr17g0348911 Lalb_Chr18g0054911 Lalb_Chr19g0124711 Lalb_Chr20g0112271 Lalb_Chr20g0122001 Lalb_Chr23g0276921

Protein modification > phosphorylation > protein aspartate phosphatase superfamily > phosphatase (EYA) (1):
- Lalb_Chr05g0220571
